Organism: Sus scrofa

Inferred computationally, by protein orthology, from the curated human pathway; names of forms and residue numbers follow that pathway's proteins.

Steps, following the curated links (steps without a link are placed after those that make their inputs):

Reaction 1: Dimethyl fumarate modifies Cys191 in GSDMD
Reaction: GSDMD + fumarate analogs → S-(2-succinyl)-C191-GSDMD
Location: cytosol
Where:
  fumarate analogs = any of DMF, Vumerity®
  DMF = dimethyl fumarate [Guide to Pharmacology:7045]
  Vumerity® = diroximel fumarate [Guide to Pharmacology:10525]
  S-(2-succinyl)-C191-GSDMD: with S-(2-succinyl)-L-cysteine at 191
PMID: 27418190, 29539421, 26375259, 31191857, 32550001, 29898893, 32166281, 27383986, 31284572, 32820063, 31467036, 26375003, 27281216, 26508369, 26611636, 29793924

Reaction 2: CASP1 cleaves GSDMD
Reaction: GSDMD → GSDMD(1-275) + GSDMD(276-484)
Location: cytosol
Catalysed by: Caspase-1 tetramer, cysteine-type endopeptidase activity (EC 3.4.22.-)
Inhibitors (-): Caspase-3 | S-(2-succinyl)-C191-GSDMD
Where:
  Caspase-1 tetramer = complex of 2 CASP1(120-197):CASP1(317-404)
  CASP1(120-197):CASP1(317-404) = complex of CASP1(120-297), CASP1(317-404)
  Caspase-3 = complex of 2 CASP3(29-175):CASP3(176-277)
  CASP3(29-175):CASP3(176-277) = complex of CASP3(176-277), CASP3(29-175)
PMID: 27418190, 32553275, 29990470, 26375003, 28928145, 31097341, 29177860, 32109412, 29195811, 27281216, 29891674, 31548300, 26611636
Follows, from another pathway: Caspase-1 active tetramer formation
Next: step 10, step 6, step 11

Reaction 3: CASP4 cleaves GSDMD
Reaction: GSDMD → GSDMD(1-275) + GSDMD(276-484)
Location: cytosol
Catalysed by: activated CASP4, cysteine-type endopeptidase activity (EC 3.4.22.-)
Inhibitors (-): Caspase-3
Where:
  activated CASP4 = complex of 2 CASP4(?81-270):CASP4(290-377)
  CASP4(?81-270):CASP4(290-377) = complex of LOC100522887(290-377), LOC100522887(-1-270)
PMID: 27418190, 26375259, 27339137, 33883744, 25964352, 27383986, 29339744, 33187725, 26375003, 28928145, 31097341, 29177860, 32109412, 24879791, 29195811, 27281216, 37275856, 29891674, 26508369, 25119034
Next: step 10, step 6, step 11

Reaction 4: ELANE cleaves GSDMD
Reaction: GSDMD → GSDMD(1-268) + GSDMD(269-484)
Location: cytosol
Catalysed by: ELANE, serine-type endopeptidase activity (EC 3.4.21.-)
PMID: 29539421, 28990587, 33202203, 30143555, 32740860, 32371889
Next: step 10, step 6, step 11

Reaction 5: CASP5 cleaves GSDMD
Reaction: GSDMD → GSDMD(1-275) + GSDMD(276-484)
Location: cytosol
Catalysed by: activated CASP5, cysteine-type endopeptidase activity (EC 3.4.22.-)
Inhibitors (-): Caspase-3
Where:
  activated CASP5 = complex of 2 CASP5(137-327):CASP5(347-434)
  CASP5(137-327):CASP5(347-434) = complex of LOC100522887(137-327), LOC100522887(347-434)
PMID: 27418190, 31690840, 26375259, 27339137, 29990470, 27383986, 26375003, 28928145, 31097341, 29177860, 32109412, 33692549, 29195811, 27281216, 29891674, 26508369, 25119034
Follows, from another pathway: CASP5 autocatalysis on LPS micelles
Next: step 10, step 6, step 11

Reaction 6: GSDMD (1-275) binds PIPs
Reaction: GSDMD(1-275) [cytosol] + PIPs [plasma membrane] → GSDMD (1-275):PIPs [plasma membrane]
Where:
  PIPs = any of PIP3, PIP2, PI4P
  PIP3 = 1-phosphatidyl-1D-myo-inositol 3,4,5-trisphosphate(7-)
  PIP2 = 1-phosphatidyl-1D-myo-inositol 4,5-bisphosphate(5-)
  PI4P = 1-phosphatidyl-1D-myo-inositol 4-phosphate
  GSDMD (1-275):PIPs = complex of GSDMD(1-275), PIPs
PMID: 26375003, 27418190, 29898893, 29990470, 27383986, 27281216
Next: step 7

Reaction 7: GSDMD oligomerizes into arc-, slit-shaped structures
Reaction: 2 GSDMD(1-275) [cytosol] + GSDMD (1-275):PIPs [plasma membrane] → GSDMD oligomer:PIPs [plasma membrane]
Inhibitors (-): dithiocarb-C191-GSDMD(1-275) [cytosol]
Where:
  GSDMD oligomer:PIPs = complex of 3 GSDMD(1-275), PIPs
  dithiocarb-C191-GSDMD(1-275): with modified L-cysteine residue at 191
PMID: 26375003, 27418190, 29898893, 27383986, 27281216
Next: step 8

Reaction 8: GSDMD forms ring‐shaped oligomers
Reaction: 3 GSDMD oligomer:PIPs → GSDMD pore complex
Location: plasma membrane
Inhibitors (-): dithiocarb-C191-GSDMD(1-275) [cytosol] | ESCRT-III [cytosol]
Where:
  GSDMD pore complex = complex of 3 GSDMD oligomer:PIPs
  ESCRT-III = complex of CHMP3, CHMP7, CHMP2, CHMP6, CHMP4
  CHMP2 = any of CHMP2A, CHMP2B
  CHMP4 = any of CHMP4A, CHMP4B, CHMP4C
PMID: 27418190, 26375003, 29898893, 27383986, 27281216, 30467171

Reaction 9: Interleukin-1 family are secreted
Reaction: Interleukin-1 family [cytosol] → Interleukin-1 family [extracellular region]
Activated by: GSDMD pore complex [plasma membrane]
Where:
  Interleukin-1 family = any of Homologues of IL1B(117-269), Homologues of IL18(37-193), 2xMyri-IL1A
  Homologues of IL1B(117-269) = any of IL1B(117-269), IL1B(117-269) homologue A0A287AFR7, LOC110255300(117-269), LOC110258578(117-269)
  Homologues of IL18(37-193) = any of IL18(37-193)
  2xMyri-IL1A: with N6-myristoyl-L-lysine at 82, N6-myristoyl-L-lysine at 83
PMID: 30352992, 17641058, 20495003, 12660148, 15192144, 24201029, 11728343, 24453255, 19250700, 29571971, 27071119
Follows, from another pathway: CASP4 cleaves IL18 at D36; CASP4 cleaves IL1B at D116; CASP5 cleaves IL18 at D36; Interleukin-1 family precursors are cleaved by caspase-1
Leads on, in another pathway, to: IL1B,Myr82K-Myr83K-IL1A:IL1R1; Interleukin-1 receptor type 2 binds Interleukin 1

Reaction 10: GSDMD (1-275) binds bacterial cardiolipin
Reaction: GSDMD(1-275) [cytosol] + cardiolipin [plasma membrane] → GSDMD(1-275):cardiolipin [plasma membrane]
Where:
  GSDMD(1-275):cardiolipin = complex of GSDMD(1-275), cardiolipin
PMID: 27383986, 27281216, 30976076

Reaction 11: GSDMD (1-275) binds cardiolipin
Reaction: GSDMD(1-275) [cytosol] + CL [mitochondrial outer membrane] → GSDMD(1-275):cardiolipin [mitochondrial outer membrane]
Where:
  CL = cardiolipin
PMID: 26375003, 29034233, 29898893, 27383986, 27281216, 29666477, 30976076, 32164878, 14573790

Reaction 12: Disulfiram covalently modifies Cys191 in GSDMD
Reaction: Antabuse + GSDMD(1-275) → dithiocarb-C191-GSDMD(1-275) + diethyldithiocarbamic acid
Location: cytosol
Where:
  Antabuse = disulfiram [Guide to Pharmacology:7168]
PMID: 27418190, 30143556, 29539421, 26375259, 31191857, 32550001, 29898893, 32166281, 27383986, 31284572, 32820063, 26375003, 32367036, 27281216, 26508369, 27932073, 26611636

Reaction 13: GZMB cleaves GSDME
Reaction: GSDME → GSDME(1-270) + GSDME (271-496)
Location: cytosol
Catalysed by: GZMB, serine-type endopeptidase activity (EC 3.4.21.-)
PMID: 32188940, 31953257
Next: step 18, step 15

Reaction 14: CASP3 cleaves GSDME
Reaction: GSDME → GSDME(1-270) + GSDME (271-496)
Location: cytosol
Catalysed by: Caspase-3, cysteine-type endopeptidase activity (EC 3.4.22.-)
PMID: 29491424, 22493364, 18346456, 28459430, 33278357, 30564238, 32565942, 18223688, 31501419, 17083569, 30993897, 32188940, 11297734, 28404884, 28045099, 30710195, 33133646, 30804337, 30976076
Follows, from another pathway: Activation of caspase-3; Cleavage of Procaspase-3 by the apoptosome
Next: step 18, step 15

Reaction 15: GSDME (1-270) binds PIPs
Reaction: GSDME(1-270) [cytosol] + PIPs [plasma membrane] → GSDME (1-270):PIPs [plasma membrane]
Where:
  GSDME (1-270):PIPs = complex of GSDME(1-270), PIPs
PMID: 28459430, 28045099
Next: step 16

Reaction 16: GSDME oligomerizes
Reaction: 2 GSDME(1-270) [cytosol] + GSDME (1-270):PIPs [plasma membrane] → GSDME oligomer:PIP [plasma membrane]
Where:
  GSDME oligomer:PIP = complex of 3 GSDME(1-270), 2 PIPs
PMID: 26375003, 29898893, 28459430, 28045099, 29990470, 27383986, 27281216, 30976076

Reaction 17: HMGB1 release from cells
Reaction: HMGB1 [nucleoplasm] → HC23,45-HMGB1 [extracellular region]
Activated by: GSDME oligomer:PIP [plasma membrane] | GSDMD pore complex [plasma membrane]
Where:
  HC23,45-HMGB1: with L-cystine (cross-link) at 23
PMID: 22293756, 23446148, 20802146, 22344226, 12110890, 23194089, 23797067, 16855214, 18300566, 14532127, 21093407, 12149489, 15331624, 24846056, 10952726
Leads on, in another pathway, to: HMGB1 binds LPS; HMGB1 binds LTP; HMGB1 binds TLR4:MD2

Reaction 18: GSDME (1-270) binds cardiolipin
Reaction: GSDME(1-270) [cytosol] + CL [mitochondrial outer membrane] → GSDME:cardiolipin [mitochondrial outer membrane]
Where:
  GSDME:cardiolipin = complex of GSDME(1-270), CL
PMID: 29034233, 29898893, 28459430, 28045099, 27281216, 30976076, 14573790

Reaction 19: Release of Cytochrome c from mitochondria
Reaction: Homologues of CYCS [mitochondrial intermembrane space] → Homologues of CYCS [cytosol]
Activated by: GSDMD(1-275):cardiolipin [mitochondrial outer membrane] | GSDME:cardiolipin [mitochondrial outer membrane] | Activated BAX,BAK oligomers [mitochondrial outer membrane]
Where:
  Homologues of CYCS = any of A0A286ZQJ2, A0A4X1TZ73, LOC100522842, A0A8W4FDZ8, A0A8W4FGL8, LOC100621347, F1RHI4, I3LCB9, LOC100519295, CYCS
  Activated BAX,BAK oligomers = any of Activated BAX, Active oligomeric BAK
  Activated BAX = complex of 2 BAX
  Active oligomeric BAK = complex of 2 BAK1
PMID: 12941691, 12660240
Follows, from another pathway: Translocation of tBID to mitochondria; Oligomerization of BAX at the mitochondrial membrane; Oligomerization of BAK at the mitochondrial membrane
Leads on, in another pathway, to: Cytochrome c-mediated apoptotic response; CYCS binds to APAF1; Formation of apoptosome

Reaction 20: CASP3 cleaves GSDMD
Reaction: GSDMD → GSDMD(88-484) + GSDMD(1-87)
Location: cytosol
Catalysed by: Caspase-3, cysteine-type endopeptidase activity (EC 3.4.22.-)
PMID: 28392147

Members (34): A0A286ZQJ2, A0A287AFR7, A0A4X1TZ73, A0A8W4FDZ8, A0A8W4FGL8, BAK1, BAX, CASP1, CASP3, CHMP2A, CHMP2B, CHMP3, CHMP4A, CHMP4B, CHMP4C, CHMP6, CHMP7, CYCS, ELANE, F1RHI4, GSDMD, GSDME, GZMB, HMGB1, I3LCB9, IL18, IL1A, IL1B, LOC100519295, LOC100522842, LOC100522887, LOC100621347, LOC110255300, LOC110258578

These steps make up the pathway: Pyroptosis
Reactome R-SSC-5620971; GO: pyroptotic inflammatory response (GO:0070269)

Part of: Regulated Necrosis

PMID: 31690840, 30352992, 29539421, 28619472, 28462526, 30948788, 28928145, 29195811, 32299851, 30381458, 30976076, 29362479, 29695864, 27418190, 26375259, 31611559, 29898893, 29990470, 27383986, 33033617, 29500178, 29576317, 31802832, 26375003, 32093389, 31097341, 32188940, 30361383, 29177860, 32917873, 27281216, 28392147, 32268091, 29891674, 27932073, 26611636